Organism: Glycine max
Source: MapMan bin assignment (MapMan store resource 533)

Genes assigned to this bin (3):
- LOC100790775 (galactinol--sucrose galactosyltransferase)
- LOC100798883 (galactinol--sucrose galactosyltransferase)
- LOC100800308 (galactinol--sucrose galactosyltransferase)

MapMan bin: Carbohydrate metabolism > oligosaccharide metabolism > raffinose synthase
Identifier: 3.4.3
Parent bin: Carbohydrate metabolism > oligosaccharide metabolism
